L-lysine biosynthesis via DAP pathway in Nitrosopumilus maritimus SCM1

Class: Amino-acid biosynthesis. Proteins placed by automatic annotation (unreviewed entries).

Sub-pathway: (S)-tetrahydrodipicolinate from L-aspartate
Step 1 of 4: aspartate kinase (EC 2.7.2.4). Genes: Nmar_1754 (A9A2X3)
  L-aspartate + ATP = 4-phospho-L-aspartate + ADP [RHEA:23776]

Not placed at a step:
Other members. Genes: Nmar_1586 (A9A604)
